Serine biosynthesis in Neisseria gonorrhoeae FA 1090

Genome GCF_000006845.1 (Betaproteobacteria); 3 of 4 orthologous groups present.

- SerC, Phosphoserine aminotransferase (COG1932; EC 2.6.1.52): NGO_RS06335 (WP_003695923.1, 368 aa)
  (1) O-phospho-L-serine + 2-oxoglutarate = 3-phosphooxypyruvate + L-glutamate. (2) 4-(phosphooxy)-L-threonine + 2-oxoglutarate = (R)-3-hydroxy-2-oxo-4-phosphooxybutanoate + L-glutamate
- SerB, Phosphoserine phosphatase (COG0560; EC 3.1.3.3): NGO_RS04170 (WP_003688561.1, 222 aa), NGO_RS07285 (WP_003693646.1, 277 aa)
  (1) O-phospho-L-serine + H2O = L-serine + phosphate. (2) O-phospho-D-serine + H2O = D-serine + phosphate
- GlyA, Glycine/serine hydroxymethyltransferase (COG0112; EC 2.1.2.1): NGO_RS04295 (WP_010951137.1, 416 aa)
  (6R)-5,10-methylene-5,6,7,8-tetrahydrofolate + glycine + H2O = (6S)-5,6,7,8-tetrahydrofolate + L-serine
Not found in this genome: SerA (COG0111)
